Cytoskeleton organisation > microtubular network > Kinesin microtubule-based motor protein activities > motor protein (Kinesin-5)
Zoysia japonica ssp. nagirizaki, MapMan bin assignment (PLAZA 5.0)

Identifier: 20.1.3.4
Parent bin: Cytoskeleton organisation > microtubular network > Kinesin microtubule-based motor protein activities

Genes assigned to this bin (2):
- Zjn_sc00016.1.g05590.1.am.mkhc
- Zjn_sc00028.1.g04580.1.sm.mk
